Apelin signaling pathway - Ciconia boyciana (Oriental stork)
KEGG pathway cboy04371
Organism: Ciconia boyciana (Oriental stork) (Eukaryotes > Animals > Birds > other Neoaves)
The steps and any description are KEGG's general ones. This genome's genes are matched to them by orthology.
Only part of this genome's gene assignments is listed here.
Class: Environmental Information Processing > Signal transduction

Apelin is an endogenous peptide capable of binding the apelin receptor (APJ), which was originally described as an orphan G-protein-coupled receptor. Apelin and APJ are widely expressed in various tissues and organ systems. They are implicated in different key physiological processes such as angiogenesis, cardiovascular functions, cell proliferation and energy metabolism regulation. On the other hand, this ligand receptor couple is also involved in several pathologies including diabetes, obesity, cardiovascular disease and cancer.

[Interactions and regulation (reference wiring, genes placed by orthology)]
  The complex of NOTCH3 + JAG1 induces expression of CCND1.
  APLN/APELA activates APLNR/140659940 [APLNR].
  APLN/APELA represses expression of TGFBR1 and SERPINE1.
  APLNR/140659940 [APLNR] binds GNAI3 group (GNAI3, GNAI1, GNAI2, GNB1, GNB5, GNG3, GNG4, GNG5, GNG10, GNG12, GNG13, GNGT2, 140648378 [GNG11]), GNAQ group (GNAQ, GNB1, GNB5, GNG3, GNG4, GNG5, GNG10, GNG12, GNG13, GNGT2, 140650776 [GNAQ], 140648378 [GNG11]) and GNA13 group (GNA13, GNB1, GNB5, GNG3, GNG4, GNG5, GNG10, GNG12, GNG13, GNGT2, 140648378 [GNG11]).
  APLNR/140659940 [APLNR] indirectly induces expression of PIK3C3/PIK3R4.
  GNAI3 group activates PIK3CG/PIK3R6/PIK3R5 and PRKCE.
  GNAI3 group inhibits ADCY1 group (ADCY1, ADCY2, ADCY3, ADCY5, ADCY6, ADCY7, ADCY8, ADCY9).
  PRKCE activates HRAS group (HRAS, KRAS, NRAS, RRAS, RRAS2, MRAS), SLC9A1 and MYLK4 group (MYLK4, MYLK3, MYLK, MYLK2, 140662468 [MYLK]).
  MYLK4 group activates MYL2/MYL3/MYL4 by phosphorylation.
  HRAS group activates RAF1.
  RAF1 activates MAP2K1/MAP2K2 by phosphorylation.
  MAP2K1/MAP2K2 activates MAPK1 by phosphorylation.
  MAPK1 activates RPS6KB2/RPS6KB1 by phosphorylation.
  MAPK1 activates SLC9A1.
  RPS6KB2/RPS6KB1 activates RPS6.
  ADCY1 group activates 3',5'-Cyclic AMP.
  3',5'-Cyclic AMP activates PRKACB/140645145 [PKA].
  PRKACB/140645145 [PKA] activates LIPE by phosphorylation.
  PIK3CG/PIK3R6/PIK3R5 acts indirectly on AKT2/AKT3/AKT1 (phosphorylation).
  AKT2/AKT3/AKT1 activates NOS1/NOS2/NOS3, MAPK1 and PDE3B by phosphorylation.
  AKT2/AKT3/AKT1 indirectly activates MTOR.
  NOS1/NOS2/NOS3 activates Nitric oxide.
  MTOR activates RPS6KB2/RPS6KB1 by phosphorylation.
  MAPK1 activates RPS6KB2/RPS6KB1.
  MAPK1 induces expression of JAG1.
  JAG1 binds NOTCH3.
  PDE3B inhibits 3',5'-Cyclic AMP.
  GNAQ group activates PRKAA1 group (PRKAA1, PRKAA2, PRKAB2, PRKAB1, PRKAG1, PRKAG2, PRKAG3), HRAS group and PLCB4 group (PLCB4, PLCB1, PLCB2, PLCB3).
  PLCB4 group activates D-myo-Inositol 1,4,5-trisphosphate and Diacylglycerol.
  Diacylglycerol activates PRKCE.
  D-myo-Inositol 1,4,5-trisphosphate activates ITPR1/ITPR2 and RYR1/RYR2/RYR3.
  RYR1/RYR2/RYR3 activates Calcium cation.
  Calcium cation activates CALM3 group (CALM3, CALM2, CALM1, CALML4, 140652748 [CALM]).
  CALM3 group activates MYLK4 group and NOS1/NOS2/NOS3.
  PRKAA1 group induces expression of PLIN1.
  PRKAA1 group indirectly induces expression of PPARGC1A and KLF2.
  PRKAA1 group indirectly represses expression of SPHK2/SPHK1.
  PPARGC1A induces expression of NRF1 and TFAM.
  KLF2 induces expression of NOS1/NOS2/NOS3.
  SPHK2/SPHK1 activates Sphingosine 1-phosphate.
  PIK3C3/PIK3R4 binds BECN1.
  BECN1 activates MAP1LC3C group (MAP1LC3C, MAP1LC3B, MAP1LC3A, 140645153 [MAP1LC]).
  GNA13 group indirectly activates CAMK4/140643583 [CAMK4].
  CAMK4/140643583 [CAMK4] inhibits HDAC4/HDAC5 by phosphorylation.
  HDAC4/HDAC5 represses expression of MEF2A group (MEF2A, MEF2B, MEF2C, 140650503 [MEF2C]).
  MEF2A group induces expression of KLF2.
  TGFBR1 activates SMAD2/SMAD3.
  SMAD2/SMAD3 binds SMAD4/140644102 [SMAD4].
  SERPINE1 inhibits PLAT.
  PLAT inhibits Fibrin.
  The complex of SMAD4/140644102 [SMAD4] + SMAD2/SMAD3 induces expression of SPHK2/SPHK1, ACTA2 and CCN2/140662206 [CTGF].
  The complex of SMAD4/140644102 [SMAD4] + SMAD2/SMAD3 represses expression of 140656924 [CDH1].
  AGTR1 activates SERPINE1.

[Genes]
  MYLK4 (140647233): myosin-light-chain kinase [K00907; EC 2.7.11.18]
  MYLK3 (140656723): myosin-light-chain kinase [K00907; EC 2.7.11.18]
  MYLK (140657239): myosin-light-chain kinase [K00907; EC 2.7.11.18]
  MYLK2 (140659622): myosin-light-chain kinase [K00907; EC 2.7.11.18]
  140662468: myosin-light-chain kinase [K00907; EC 2.7.11.18]
  PIK3C3 (140651035): phosphatidylinositol 3-kinase [K00914; EC 2.7.1.137]
  PLAT (140643852): tissue plasminogen activator [K01343; EC 3.4.21.68]
  CALM3 (140645399): calmodulin [K02183]
  CALM2 (140649478): calmodulin [K02183]
  CALM1 (140652734): calmodulin [K02183]
  140652748: calmodulin [K02183]
  CALML4 (140656071): calmodulin [K02183]
  HRAS (140653532): GTPase HRas [K02833]
  RPS6 (140650517): small subunit ribosomal protein S6e [K02991]
  SERPINE1 (140645315): plasminogen activator inhibitor 1 [K03982]
  AGTR1 (140654426): angiotensin II receptor type 1 [K04166]
  APLNR (140652709): apelin receptor [K04174]
  140659940: apelin receptor [K04174]
  140645145: protein kinase A [K04345; EC 2.7.11.11]
  PRKACB (140654040): protein kinase A [K04345; EC 2.7.11.11]
  GNG12 (140653834): guanine nucleotide-binding protein G(I)/G(S)/G(O) subunit gamma-12 [K04347]
  RAF1 (140658219): RAF proto-oncogene serine/threonine-protein kinase [K04366; EC 2.7.11.1]
  MAP2K1 (140655578): mitogen-activated protein kinase kinase 1 [K04368; EC 2.7.12.2]
  MAP2K2 (140643544): mitogen-activated protein kinase kinase 2 [K04369; EC 2.7.12.2]
  MAPK1 (140660116): mitogen-activated protein kinase 1/3 [K04371; EC 2.7.11.24]
  140650503: MADS-box transcription enhancer factor 2C [K04454]
  MEF2C (140651363): MADS-box transcription enhancer factor 2C [K04454]
  AKT2 (140645475): RAC serine/threonine-protein kinase [K04456; EC 2.7.11.1]
  AKT3 (140649380): RAC serine/threonine-protein kinase [K04456; EC 2.7.11.1]
  AKT1 (140652691): RAC serine/threonine-protein kinase [K04456; EC 2.7.11.1]
  SMAD2 (140650572): mothers against decapentaplegic homolog 2 [K04500]
  140644102: mothers against decapentaplegic homolog 4 [K04501]
  SMAD4 (140650446): mothers against decapentaplegic homolog 4 [K04501]
  CCND1 (140652610): G1/S-specific cyclin-D1 [K04503]
  GNB1 (140661492): guanine nucleotide-binding protein G(I)/G(S)/G(T) subunit beta-1 [K04536]
  GNB5 (140655423): guanine nucleotide-binding protein subunit beta-5 [K04539]
  GNG3 (140660177): guanine nucleotide-binding protein G(I)/G(S)/G(O) subunit gamma-3 [K04540]
  GNG4 (140650105): guanine nucleotide-binding protein G(I)/G(S)/G(O) subunit gamma-4 [K04541]
  GNG5 (140654415): guanine nucleotide-binding protein G(I)/G(S)/G(O) subunit gamma-5 [K04542]
  GNG10 (140651308): guanine nucleotide-binding protein G(I)/G(S)/G(O) subunit gamma-10 [K04545]
  140648378: guanine nucleotide-binding protein G(I)/G(S)/G(O) subunit gamma-11 [K04546]
  GNG13 (140659178): guanine nucleotide-binding protein G(I)/G(S)/G(O) subunit gamma-13 [K04547]
  GNGT2 (140662579): guanine nucleotide-binding protein G(I)/G(S)/G(O) subunit gamma-T2 [K04549]
  GNAI3 (140643157): guanine nucleotide-binding protein G(i) subunit alpha [K04630]
  GNAI1 (140650375): guanine nucleotide-binding protein G(i) subunit alpha [K04630]
  GNAI2 (140658082): guanine nucleotide-binding protein G(i) subunit alpha [K04630]
  GNAQ (140650600): guanine nucleotide-binding protein G(q) subunit alpha [K04634]
  140650776: guanine nucleotide-binding protein G(q) subunit alpha [K04634]
  GNA13 (140660238): guanine nucleotide-binding protein subunit alpha-13 [K04639]
  TGFBR1 (140648088): TGF-beta receptor type-1 [K04674; EC 2.7.11.30]
  RPS6KB2 (140653472): ribosomal protein S6 kinase beta [K04688; EC 2.7.11.1]
  RPS6KB1 (140660863): ribosomal protein S6 kinase beta [K04688; EC 2.7.11.1]
  SPHK2 (140644724): sphingosine kinase [K04718; EC 2.7.1.91]
  SPHK1 (140660222): sphingosine kinase [K04718; EC 2.7.1.91]
  ITPR1 (140657951): inositol 1,4,5-triphosphate receptor type 1 [K04958]
  ITPR2 (140657814): inositol 1,4,5-triphosphate receptor type 2 [K04959]
  RYR1 (140645390): ryanodine receptor 1 [K04961]
  RYR2 (140649894): ryanodine receptor 2 [K04962]
  RYR3 (140652890): ryanodine receptor 3 [K04963]
  APLN (140658498): apelin [K05225]
  140656924: LOW QUALITY PROTEIN: cadherin-1-like [K05689]
  SLC9A1 (140662089): solute carrier family 9 (sodium/hydrogen exchanger), member 1 [K05742]
  SLC8A2 (140645430): solute carrier family 8 (sodium/calcium exchanger) [K05849]
  SLC8A1 (140649700): solute carrier family 8 (sodium/calcium exchanger) [K05849]
  SLC8A3 (140653047): solute carrier family 8 (sodium/calcium exchanger) [K05849]
  PLCB4 (140649771): phosphatidylinositol phospholipase C, beta [K05858; EC 3.1.4.11]
  PLCB1 (140649772): phosphatidylinositol phospholipase C, beta [K05858; EC 3.1.4.11]
  PLCB2 (140653255): phosphatidylinositol phospholipase C, beta [K05858; EC 3.1.4.11]
  PLCB3 (140660567): phosphatidylinositol phospholipase C, beta [K05858; EC 3.1.4.11]
  140643583: calcium/calmodulin-dependent protein kinase IV [K05869; EC 2.7.11.17]
  CAMK4 (140651150): calcium/calmodulin-dependent protein kinase IV [K05869; EC 2.7.11.17]
  JAG1 (140649765): (RefSeq) protein jagged-1 [K06052]
  SPP1 (140651952): secreted phosphoprotein 1 [K06250]
  CCN2 (140649131): connective tissue growth factor (insulin-like growth factor-binding protein 8) [K06827]
  140662206: connective tissue growth factor (insulin-like growth factor-binding protein 8) [K06827]
  LIPE (140645050): hormone-sensitive lipase [K07188; EC 3.1.1.79]
  PRKAA1 (140650590): 5'-AMP-activated protein kinase, catalytic alpha subunit [K07198; EC 2.7.11.31]
  PRKAA2 (140654750): 5'-AMP-activated protein kinase, catalytic alpha subunit [K07198; EC 2.7.11.31]
  PRKAB2 (140655010): 5'-AMP-activated protein kinase, regulatory beta subunit [K07199]
  PRKAB1 (140659777): 5'-AMP-activated protein kinase, regulatory beta subunit [K07199]
  PRKAG1 (140644493): 5'-AMP-activated protein kinase, regulatory gamma subunit [K07200]
  PRKAG2 (140648551): 5'-AMP-activated protein kinase, regulatory gamma subunit [K07200]
  PRKAG3 (140657635): 5'-AMP-activated protein kinase, regulatory gamma subunit [K07200]
  PPARGC1A (140651983): alpha peroxisome proliferator-activated receptor gamma coactivator 1-alpha [K07202]
  MTOR (140661508): serine/threonine-protein kinase mTOR [K07203; EC 2.7.11.1]
  KRAS (140657767): GTPase KRas [K07827]
  NRAS (140643281): GTPase NRas [K07828]
  RRAS (140644649): Ras-related protein R-Ras [K07829]
  RRAS2 (140653231): Ras-related protein R-Ras2 [K07830]
  MRAS (140657461): Ras-related protein M-Ras [K07831]
  ADCY1 (140647034): adenylate cyclase 1 [K08041; EC 4.6.1.1]
  ADCY2 (140647888): adenylate cyclase 2 [K08042; EC 4.6.1.1]
  ADCY3 (140650189): adenylate cyclase 3 [K08043; EC 4.6.1.1]
  ADCY5 (140657672): adenylate cyclase 5 [K08045; EC 4.6.1.1]
  ADCY6 (140644520): adenylate cyclase 6 [K08046; EC 4.6.1.1]
  ADCY7 (140656354): adenylate cyclase 7 [K08047; EC 4.6.1.1]
  ADCY8 (140647359): adenylate cyclase 8 [K08048; EC 4.6.1.1]
  ADCY9 (140659002): adenylate cyclase 9 [K08049; EC 4.6.1.1]
  PIK3R4 (140648205): phosphoinositide-3-kinase, regulatory subunit 4 [K08333; EC 2.7.11.1]
  BECN1 (140662614): beclin [K08334]
  PLIN1 (140655695): perilipin-1 [K08768]
  MEF2A (140655138): MADS-box transcription enhancer factor 2A [K09260]
  MEF2B (140643653): MADS-box transcription enhancer factor 2B [K09261]
  MYL2 (140659919): myosin regulatory light chain 2 [K10351]
  140645153: microtubule-associated protein 1 light chain [K10435]
  MAP1LC3C (140649373): microtubule-associated protein 1 light chain [K10435]
  MAP1LC3B (140656596): microtubule-associated protein 1 light chain [K10435]
  MAP1LC3A (140659521): microtubule-associated protein 1 light chain [K10435]
  HDAC4 (140657322): histone deacetylase 4/5 [K11406; EC 3.5.1.98]
  HDAC5 (140662319): histone deacetylase 4/5 [K11406; EC 3.5.1.98]
  TFAM (140655246): transcription factor A, mitochondrial [K11830]
  NRF1 (140649457): nuclear respiratory factor 1 [K11831]
  ACTA2 (140655292): actin, aortic smooth muscle [K12313]
  MYL3 (140647203): myosin light chain 3 [K12749]
  MYL4 (140662298): myosin light chain 4 [K12750]
  NOS1 (140659785): nitric-oxide synthase, brain [K13240; EC 1.14.13.39]
  NOS2 (140660779): nitric-oxide synthase, inducible [K13241; EC 1.14.13.39]
  NOS3 (140647211): nitric-oxide synthase, endothelial [K13242; EC 1.14.13.39]
  PDE3B (140653042): cGMP-inhibited 3',5'-cyclic phosphodiesterase B [K13296; EC 3.1.4.17]
  KLF2 (140643661): krueppel-like factor 2 [K17845]
  PRKCE (140649487): novel protein kinase C epsilon type [K18050; EC 2.7.11.13]
  NOTCH3 (140645115): Notch 3 [K20995]
  PIK3CG (140650793): phosphatidylinositol-4,5-bisphosphate 3-kinase catalytic subunit gamma [K21289; EC 2.7.1.153]
  PIK3R6 (140660296): phosphoinositide-3-kinase regulatory subunit 5/6 [K21290]
  PIK3R5 (140660298): phosphoinositide-3-kinase regulatory subunit 5/6 [K21290]
  SMAD3 (140655391): mothers against decapentaplegic homolog 3 [K23605]
  APELA (140652205): apelin receptor early endogenous ligand [K25355]
